# Chlorocyclohexane and chlorobenzene degradation - Methylocystis rosea
KEGG pathway mros00361
Organism: Methylocystis rosea (Prokaryotes > Bacteria > Alphaproteobacteria > Methylocystis)
Derived from the reference map by orthology, which does not show that the pathway is active here.
Class: Metabolism > Xenobiotics biodegradation and metabolism

Reactions:
2,5-Dichloro-carboxymethylenebut-2-en-4-olide => 2,5-Dichloro-4-oxohex-2-enedioate. 2,5-Dichloro-carboxymethylenebut-2-en-4-olide + H2O <=> 2,5-Dichloro-4-oxohex-2-enedioate (R06835, EC 3.1.1.45). Catalysed by carboxymethylenebutenolidase: EHO51_11375.
Chloroacetic acid => Glycolate. Chloroacetic acid + H2O <=> Glycolate + Hydrochloric acid (R05287, EC 3.8.1.2, 3.8.1.3). Catalysed by 2-haloacid dehalogenase: EHO51_12925; haloacetate dehalogenase: EHO51_14270.
cis-2-Chloro-4-carboxymethylenebut-2-en-1,4-olide => 2-Chloromaleylacetate. cis-2-Chloro-4-carboxymethylenebut-2-en-1,4-olide + H2O <=> 2-Chloromaleylacetate (R05511, EC 3.1.1.45). Catalysed by carboxymethylenebutenolidase: EHO51_11375.
trans-4-Carboxymethylenebut-2-en-4-olide => 2-Maleylacetate. trans-4-Carboxymethylenebut-2-en-4-olide + H2O <=> 2-Maleylacetate (R06838, EC 3.1.1.45). Catalysed by carboxymethylenebutenolidase: EHO51_11375.
cis-4-Carboxymethylenebut-2-en-4-olide => 2-Maleylacetate. cis-4-Carboxymethylenebut-2-en-4-olide + H2O <=> 2-Maleylacetate (R03893, EC 3.1.1.45). Catalysed by carboxymethylenebutenolidase: EHO51_11375.
Protoanemonin => cis-Acetylacrylate. Protoanemonin + H2O <=> cis-Acetylacrylate (R05510, EC 3.1.1.45). Catalysed by carboxymethylenebutenolidase: EHO51_11375.
2,3,5-Trichlorodienelactone => 2,3,5-Trichloromaleylacetate. 2,3,5-Trichlorodienelactone + H2O <=> 2,3,5-Trichloromaleylacetate (R09136, EC 3.1.1.45). Catalysed by carboxymethylenebutenolidase: EHO51_11375.
